# RNA processing > mRNA sequestration > mRNA endoribonuclease (G3BP)

Organism: Brassica napus
Source: MapMan bin assignment (PLAZA 5.0)

Genes assigned to this bin (27):
- A02p15750
- A02p41330
- A03p46690
- A06p09790
- A06p39030
- A06p43020
- A06p47600
- A07p07210
- A07p31690
- A07p31700
- A07p35560
- A09p07180
- A09p20720
- C02p26200
- C02p61290
- C05p11580
- C06p37110
- C06p37120
- C06p40680
- C07p10900
- C07p11870
- C07p26500
- C07p34010
- C07p39310
- C07p44750
- C09p08020
- C09p26190

Identifier: 16.8.1
Parent bin: RNA processing > mRNA sequestration
